Organism: Tetrahymena thermophila SB210. Proteins placed by automatic annotation (unreviewed entries).

Other members. Genes: TTHERM_00438860 (I7M8B1)

Pathway: dimethylallyl diphosphate biosynthesis (isoprenoid biosynthesis) in Tetrahymena thermophila SB210.
